Clusters of the STRING functional association network
Organism: Arachis hypogaea
Each line gives the genes, then the name.

Ahy_B09g094839, Ahy_B09g097962, Ahy_B09g097836, Ahy_B06g080233, Ahy_B03g061747, Ahy_B03g063553, Ahy_B03g065490, Ahy_A10g049580, Ahy_A09g045732, Ahy_A08g039829, Ahy_A07g034305, Ahy_A07g035464, Ahy_A06g030544, Ahy_A03g011115, Ahy_A03g011612 -> Protein MAINTENANCE OF MERISTEMS-like
Ahy_B09g094839, Ahy_B09g097962, Ahy_A10g049580, Ahy_A08g039829, Ahy_A06g030544, Ahy_A03g011612 -> Uncharacterized
Ahy_B06g080233, Ahy_B03g065490, Ahy_A09g045732, Ahy_A07g034305, Ahy_A03g011115 -> Uncharacterized
A0A444WNH0, Ahy_B10g101735, Ahy_B10g105955, Ahy_B10g106390, Ahy_B09g096337, Ahy_B09g098575, Ahy_B09g099161, Ahy_B09g098875, Ahy_B08g088975, Ahy_B08g089477, Ahy_B06g083390, Ahy_B06g085073, Ahy_B06g085588, Ahy_B05g074503, Ahy_B05g075010, Ahy_B05g077256, Ahy_B05g077929, Ahy_B04g070591, Ahy_B03g062520, Ahy_B03g065855, Ahy_B02g057616, Ahy_B02g059165, Ahy_B01g053759, Ahy_B01g054015, Ahy_A10g050272, Ahy_A09g044781, Ahy_A09g045277, Ahy_A08g040015, Ahy_A08g041246, Ahy_A07g033596, Ahy_A07g033823, Ahy_A07g035008, Ahy_A06g030566, Ahy_A05g023474, Ahy_A04g017336, Ahy_A03g010855, Ahy_A03g013858, Ahy_A03g015572, Ahy_A02g007004, Ahy_A02g008922, Ahy_A02g009707 -> Mostly uncharacterized, incl. Focadhesin/RST1, and Rejection of pollen from other species
A0A444WNH0, Ahy_B10g101735, Ahy_B10g106390, Ahy_B09g098575, Ahy_B09g099161, Ahy_B09g098875, Ahy_B08g088975, Ahy_B08g089477, Ahy_B06g083390, Ahy_B06g085073, Ahy_B06g085588, Ahy_B05g074503, Ahy_B05g075010, Ahy_B05g077256, Ahy_B05g077929, Ahy_B04g070591, Ahy_B03g062520, Ahy_B03g065855, Ahy_B02g057616, Ahy_B02g059165, Ahy_B01g053759, Ahy_B01g054015, Ahy_A10g050272, Ahy_A09g045277, Ahy_A08g040015, Ahy_A08g041246, Ahy_A07g033596, Ahy_A07g033823, Ahy_A07g035008, Ahy_A05g023474, Ahy_A04g017336, Ahy_A03g010855, Ahy_A03g013858, Ahy_A02g007004, Ahy_A02g009707 -> Mostly uncharacterized, incl. Focadhesin/RST1, and Rejection of pollen from other species
A0A444WNH0, Ahy_B10g106390, Ahy_B09g098575, Ahy_B09g099161, Ahy_B08g088975, Ahy_B08g089477, Ahy_B06g083390, Ahy_B06g085073, Ahy_B06g085588, Ahy_B05g074503, Ahy_B05g075010, Ahy_B05g077256, Ahy_B05g077929, Ahy_B04g070591, Ahy_B03g062520, Ahy_B03g065855, Ahy_B02g057616, Ahy_B02g059165, Ahy_B01g053759, Ahy_B01g054015, Ahy_A09g045277, Ahy_A08g041246, Ahy_A07g033596, Ahy_A07g035008, Ahy_A05g023474, Ahy_A04g017336, Ahy_A03g010855, Ahy_A03g013858, Ahy_A02g007004, Ahy_A02g009707 -> Mostly uncharacterized, incl. Focadhesin/RST1, and Rejection of pollen from other species
Ahy_B10g106200, Ahy_B06g081901, Ahy_B05g075764, Ahy_A10g047068, Ahy_A06g027820, Ahy_A05g022569 -> Primary meristem tissue development, and Peptidase S1C
A0A444WNH0, Ahy_B10g106390, Ahy_B09g098575, Ahy_B09g099161, Ahy_B08g088975, Ahy_B08g089477, Ahy_B06g083390, Ahy_B06g085588, Ahy_B05g074503, Ahy_B05g075010, Ahy_B05g077256, Ahy_B05g077929, Ahy_B04g070591, Ahy_B03g062520, Ahy_B02g057616, Ahy_B02g059165, Ahy_B01g054015, Ahy_A09g045277, Ahy_A08g041246, Ahy_A07g033596, Ahy_A05g023474, Ahy_A04g017336, Ahy_A03g010855, Ahy_A02g007004, Ahy_A02g009707 -> Mostly uncharacterized, incl. Focadhesin/RST1, and Rejection of pollen from other species
A0A444WNH0, Ahy_B10g106390, Ahy_B09g098575, Ahy_B09g099161, Ahy_B08g088975, Ahy_B06g083390, Ahy_B06g085588, Ahy_B05g074503, Ahy_B05g075010, Ahy_B05g077256, Ahy_B03g062520, Ahy_B02g057616, Ahy_B02g059165, Ahy_B01g054015, Ahy_A08g041246, Ahy_A07g033596, Ahy_A05g023474, Ahy_A04g017336, Ahy_A03g010855, Ahy_A02g009707 -> Mixed, incl. Focadhesin/RST1, and Rejection of pollen from other species
A0A444WNH0, Ahy_B10g106390, Ahy_B08g088975, Ahy_B05g075010, Ahy_B05g077256, Ahy_B03g062520, Ahy_B02g057616, Ahy_B01g054015, Ahy_A08g041246, Ahy_A04g017336 -> Mixed, incl. Rejection of pollen from other species, and F-box associated domain, type 3
A0A444WNH0, Ahy_B10g106390, Ahy_B05g075010, Ahy_B02g057616, Ahy_B01g054015 -> Mixed, incl. Rejection of pollen from other species, and F-box associated domain, type 3
Ahy_B06g085588, Ahy_B05g074503, Ahy_B02g059165, Ahy_A07g033596, Ahy_A05g023474, Ahy_A02g009707 -> Mixed, incl. Focadhesin/RST1, and Rejection of pollen from other species
Ahy_B10g105955, Ahy_B09g096337, Ahy_A09g044781, Ahy_A06g030566, Ahy_A03g015572, Ahy_A02g008922 -> Uncharacterized
Ahy_B09g095893, Ahy_B07g086759, Ahy_B06g080785, Ahy_B06g081035, Ahy_B06g083500, Ahy_B05g079116, Ahy_B04g071538, Ahy_B01g053660, Ahy_A09g044299, Ahy_A03g011237, Ahy_A02g006992, Ahy_A01g003454 -> Protein MAINTENANCE OF MERISTEMS-like, and Plant mobile domain
Ahy_B06g080785, Ahy_B05g079116, Ahy_B01g053660, Ahy_A09g044299, Ahy_A03g011237, Ahy_A01g003454 -> Uncharacterized
Ahy_B01g052898, Ahy_A10g047607, Ahy_A08g038361, Ahy_A04g019108, Ahy_A02g009556 -> Uncharacterized
A0A444WSV3, Ahy_B10g100415, Ahy_B10g101066, Ahy_B10g102874, Ahy_B10g105031, Ahy_B10g105480, Ahy_B08g090789, Ahy_B08g093346, Ahy_B07g087742, Ahy_B06g084566, Ahy_B06g084580, Ahy_B06g085477, Ahy_B06g085493, Ahy_B05g074378, Ahy_B05g075250, Ahy_B05g079596, Ahy_B04g070506, Ahy_B04g070636, Ahy_B04g070890, Ahy_B04g072826, Ahy_B04g073073, Ahy_B03g062925, Ahy_B03g066670, Ahy_B03g067406, Ahy_B01g051912, Ahy_B01g052641, Ahy_B01g054796, Ahy_A10g048097, Ahy_A10g048194, Ahy_A07g031657, Ahy_A07g033736, Ahy_A06g026532, Ahy_A06g026816, Ahy_A06g030874, Ahy_A05g022929, Ahy_A04g021048, Ahy_A03g011733, Ahy_A03g015546, Ahy_A03g015571, Ahy_A02g006340, Ahy_A01g001319, Ahy_A01g002124, Ahy_A01g003579, Ahy_A01g004252 -> Mostly uncharacterized, incl. Exine, and Cold acclimation protein WCOR413
A0A444WSV3, Ahy_B10g100415, Ahy_B10g102874, Ahy_B10g105031, Ahy_B10g105480, Ahy_B07g087742, Ahy_B06g084566, Ahy_B06g084580, Ahy_B06g085477, Ahy_B06g085493, Ahy_B05g079596, Ahy_B04g070506, Ahy_B04g070636, Ahy_B04g070890, Ahy_B03g062925, Ahy_B03g067406, Ahy_B01g051912, Ahy_B01g054796, Ahy_A10g048097, Ahy_A10g048194, Ahy_A07g033736, Ahy_A06g026816, Ahy_A03g011733, Ahy_A03g015546, Ahy_A02g006340, Ahy_A01g001319, Ahy_A01g002124, Ahy_A01g003579, Ahy_A01g004252 -> Mostly uncharacterized, incl. Exine, and Cold acclimation protein WCOR413
A0A444WSV3, Ahy_B10g100415, Ahy_B10g102874, Ahy_B10g105031, Ahy_B10g105480, Ahy_B07g087742, Ahy_B06g084566, Ahy_B06g084580, Ahy_B06g085477, Ahy_B05g079596, Ahy_B04g070506, Ahy_B04g070636, Ahy_B04g070890, Ahy_B03g062925, Ahy_B03g067406, Ahy_B01g051912, Ahy_B01g054796, Ahy_A10g048097, Ahy_A06g026816, Ahy_A03g011733, Ahy_A02g006340, Ahy_A01g001319, Ahy_A01g002124, Ahy_A01g004252 -> Mostly uncharacterized, incl. Exine, and Cold acclimation protein WCOR413
Ahy_B10g105031, Ahy_B07g087742, Ahy_B06g084566, Ahy_B06g084580, Ahy_B06g085477, Ahy_B05g079596, Ahy_B04g070506, Ahy_B04g070636, Ahy_B03g067406, Ahy_B01g051912, Ahy_B01g054796, Ahy_A10g048097, Ahy_A06g026816, Ahy_A02g006340, Ahy_A01g001319 -> Mixed, incl. Exine, and Cold acclimation protein WCOR413
Ahy_B10g105031, Ahy_B06g084566, Ahy_B06g084580, Ahy_B04g070636, Ahy_B03g067406, Ahy_B01g051912, Ahy_A10g048097, Ahy_A06g026816, Ahy_A02g006340, Ahy_A01g001319 -> Mixed, incl. Exine, and Detection of hormone stimulus
Ahy_B10g105031, Ahy_B06g084580, Ahy_B01g051912, Ahy_A06g026816, Ahy_A02g006340 -> Exine, and Detection of hormone stimulus
Ahy_B10g101136, Ahy_B08g094148, Ahy_B06g080774, Ahy_B03g068449, Ahy_B01g053017, Ahy_B01g056411, Ahy_A10g051150, Ahy_A09g041733, Ahy_A09g045173, Ahy_A04g020212, Ahy_A03g016807, Ahy_A01g000532 -> Mostly uncharacterized, incl. Arv1 protein, and Cytochrome c
Ahy_B10g100415, Ahy_B10g102874, Ahy_B10g105480, Ahy_B04g070890, Ahy_B03g062925, Ahy_A03g011733, Ahy_A01g002124, Ahy_A01g004252 -> Mixed, incl. Cold acclimation protein WCOR413, and Wall-associated receptor kinase galacturonan-binding
Ahy_B06g080774, Ahy_B01g056411, Ahy_A09g041733, Ahy_A09g045173, Ahy_A04g020212, Ahy_A03g016807, Ahy_A01g000532 -> Mixed, incl. Cytochrome c, and Receptor-like protein kinase ANXUR1-like
Ahy_B10g101066, Ahy_B08g090789, Ahy_B08g093346, Ahy_B05g075250, Ahy_B04g072826, Ahy_B04g073073, Ahy_B03g066670, Ahy_A07g031657, Ahy_A06g026532, Ahy_A06g030874, Ahy_A05g022929, Ahy_A04g021048, Ahy_A03g015571 -> Transaminase activity, and Protein MAINTENANCE OF MERISTEMS-like
Ahy_B08g090789, Ahy_B04g072826, Ahy_B03g066670, Ahy_A06g030874, Ahy_A05g022929, Ahy_A04g021048 -> Mixed, incl. Transaminase activity
Ahy_B09g096358, Ahy_B09g099023, Ahy_B09g099450, Ahy_B08g089397, Ahy_B08g089840, Ahy_B06g084467, Ahy_B05g075549, Ahy_B05g078003, Ahy_B03g063992, Ahy_B03g066480, Ahy_B02g058408, Ahy_B02g060060, Ahy_B01g052837, Ahy_B01g053102, Ahy_B01g054148, Ahy_B01g055495, Ahy_B01g055808, Ahy_B01g056274, Ahy_B01g056866, Ahy_A09g042684, Ahy_A09g042947, Ahy_A09g045673, Ahy_A08g037969, Ahy_A08g038595, Ahy_A08g038677, Ahy_A07g037038, Ahy_A05g022709, Ahy_A04g017762, Ahy_A04g017790, Ahy_A04g019053, Ahy_A03g011242, Ahy_A03g011244, Ahy_A03g014450, Ahy_A03g016048, Ahy_A02g005811, Ahy_A01g000352, Ahy_A01g000749, Ahy_A01g003624, Ahy_A01g004737 -> Protein MAINTENANCE OF MERISTEMS-like, and Transaminase activity
Ahy_B09g096358, Ahy_B09g099450, Ahy_B08g089397, Ahy_B08g089840, Ahy_B06g084467, Ahy_B05g075549, Ahy_B05g078003, Ahy_B03g063992, Ahy_B03g066480, Ahy_B02g058408, Ahy_B02g060060, Ahy_B01g052837, Ahy_B01g054148, Ahy_B01g055495, Ahy_B01g056274, Ahy_B01g056866, Ahy_A09g042684, Ahy_A09g042947, Ahy_A09g045673, Ahy_A08g037969, Ahy_A08g038595, Ahy_A08g038677, Ahy_A07g037038, Ahy_A05g022709, Ahy_A04g017762, Ahy_A04g019053, Ahy_A03g011242, Ahy_A03g011244, Ahy_A03g016048, Ahy_A02g005811, Ahy_A01g000749, Ahy_A01g003624, Ahy_A01g004737 -> Protein MAINTENANCE OF MERISTEMS-like, and Transaminase activity
Ahy_B09g099450, Ahy_B06g084467, Ahy_B05g075549, Ahy_B03g066480, Ahy_B02g058408, Ahy_B01g054148, Ahy_B01g055495, Ahy_B01g056274, Ahy_B01g056866, Ahy_A09g042684, Ahy_A09g042947, Ahy_A08g038595, Ahy_A08g038677, Ahy_A04g017762, Ahy_A04g019053, Ahy_A03g016048, Ahy_A01g000749, Ahy_A01g003624, Ahy_A01g004737 -> Protein MAINTENANCE OF MERISTEMS-like, and Plant mobile domain
Ahy_B09g099450, Ahy_B06g084467, Ahy_B05g075549, Ahy_B02g058408, Ahy_B01g054148, Ahy_B01g055495, Ahy_B01g056274, Ahy_B01g056866, Ahy_A09g042947, Ahy_A08g038595, Ahy_A08g038677, Ahy_A04g017762, Ahy_A04g019053, Ahy_A01g000749 -> Transaminase activity, and Protein MAINTENANCE OF MERISTEMS-like
Ahy_B06g084467, Ahy_B01g054148, Ahy_B01g056274, Ahy_B01g056866, Ahy_A08g038595, Ahy_A04g019053, Ahy_A01g000749 -> Mixed, incl. Meristem maintenance, and Transaminase activity
Ahy_B03g066480, Ahy_A09g042684, Ahy_A03g016048, Ahy_A01g003624, Ahy_A01g004737 -> Uncharacterized
Ahy_B09g096358, Ahy_B08g089397, Ahy_B08g089840, Ahy_B05g078003, Ahy_B03g063992, Ahy_B02g060060, Ahy_B01g052837, Ahy_A09g045673, Ahy_A08g037969, Ahy_A07g037038, Ahy_A05g022709, Ahy_A03g011242, Ahy_A03g011244, Ahy_A02g005811 -> Protein MAINTENANCE OF MERISTEMS-like, and ESR-mediated signaling
Ahy_B09g096358, Ahy_B08g089397, Ahy_B05g078003, Ahy_A07g037038, Ahy_A02g005811 -> Uncharacterized
Ahy_B08g089840, Ahy_B02g060060, Ahy_B01g052837, Ahy_A08g037969, Ahy_A03g011242 -> Uncharacterized
Ahy_B04g071338, Ahy_B02g057808, Ahy_A10g050435, Ahy_A07g032508, Ahy_A02g008787 -> Uncharacterized
A0A444WQ41, Ahy_B09g096591, Ahy_B08g090132, Ahy_B06g084344, Ahy_A10g048804, Ahy_A08g040523, Ahy_A07g031760 -> Protein MAINTENANCE OF MERISTEMS-like
Ahy_B10g100711, Ahy_B03g067074, Ahy_A04g020228, Ahy_A02g008061, Ahy_A01g001517 -> Uncharacterized
Ahy_B10g100723, Ahy_B06g081251, Ahy_B05g076163, Ahy_B03g066702, Ahy_B03g067638 -> Uncharacterized
